Organism: Legionella erythra. Proteins placed by automatic annotation (unreviewed entries).

Other members. Genes: lspA (Lery_2063, A0A0W0TJL9)

Pathway: lipoprotein biosynthesis (signal peptide cleavage) (protein modification) in Legionella erythra.
